Gluconeogenesis in Celeribacter ethanolicus

Class: Carbohydrate biosynthesis. Proteins placed by automatic annotation (unreviewed entries).

Member: pyruvate, water dikinase (EC 2.7.9.2). Genes: CEW89_14145 (A0A291GEZ8)
  pyruvate + ATP + H2O = phosphoenolpyruvate + AMP + phosphate + 2 H(+) [RHEA:11364]
Member: glucose-6-phosphate isomerase (EC 5.3.1.9). Genes: pgi (CEW89_03360, A0A291G829)
  alpha-D-glucose 6-phosphate = beta-D-fructose 6-phosphate [RHEA:11816]
Member: triose-phosphate isomerase (EC 5.3.1.1). Genes: tpiA (CEW89_01540, A0A291G8F7)
  D-glyceraldehyde 3-phosphate = dihydroxyacetone phosphate [RHEA:18585]
Member: phosphoenolpyruvate carboxykinase (ATP) (EC 4.1.1.49). Genes: pckA (CEW89_14865, A0A291GFA2)
  oxaloacetate + ATP = phosphoenolpyruvate + ADP + CO2 [RHEA:18617]
